# Photosynthesis > calvin cycle > transketolase

Organism: Zostera marina
Source: MapMan bin assignment (PLAZA 5.0)

Genes assigned to this bin (2):
- Zosma06g29480
- Zosma07g02190

Identifier: 1.2.7
Parent bin: Photosynthesis > calvin cycle
